A KEGG organism pathway
Organism: Limosilactobacillus fermentum F-6 (Prokaryotes > Bacteria > Bacilli > Limosilactobacillus)
The steps and any description are KEGG's general ones. This genome's genes are matched to them by orthology.

[Reaction sequence 1]
Step 1: D-Fructose 6-phosphate => D-Glucosamine 6-phosphate. L-Glutamine + D-Fructose 6-phosphate <=> L-Glutamate + D-Glucosamine 6-phosphate (R00768, EC 2.6.1.16). Catalysed by glutamine---fructose-6-phosphate transaminase (isomerizing): LBFF_0421.
Step 2: D-Glucosamine 6-phosphate <=> alpha-D-Glucosamine 1-phosphate. alpha-D-Glucosamine 1-phosphate <=> D-Glucosamine 6-phosphate (R02060, EC 5.4.2.10). Catalysed by phosphoglucosamine mutase: LBFF_0420.
Step 3: alpha-D-Glucosamine 1-phosphate => N-Acetyl-alpha-D-glucosamine 1-phosphate. Acetyl-CoA + alpha-D-Glucosamine 1-phosphate <=> CoA + N-Acetyl-alpha-D-glucosamine 1-phosphate (R05332, EC 2.3.1.157). Catalysed by bifunctional UDP-N-acetylglucosamine pyrophosphorylase / glucosamine-1-phosphate N-acetyltransferase: LBFF_0211.
Step 4: N-Acetyl-alpha-D-glucosamine 1-phosphate => UDP-N-acetyl-alpha-D-glucosamine. UTP + N-Acetyl-alpha-D-glucosamine 1-phosphate <=> Diphosphate + UDP-N-acetyl-alpha-D-glucosamine (R00416, EC 2.7.7.23). Catalysed by bifunctional UDP-N-acetylglucosamine pyrophosphorylase / glucosamine-1-phosphate N-acetyltransferase: LBFF_0211.
Step 5: UDP-N-acetyl-alpha-D-glucosamine => UDP-N-acetyl-3-(1-carboxyvinyl)-D-glucosamine. Phosphoenolpyruvate + UDP-N-acetyl-alpha-D-glucosamine <=> UDP-N-acetyl-3-(1-carboxyvinyl)-D-glucosamine + Orthophosphate (R00660, EC 2.5.1.7). Catalysed by UDP-N-acetylglucosamine 1-carboxyvinyltransferase: LBFF_0219, LBFF_0484.
Step 6: UDP-N-acetyl-3-(1-carboxyvinyl)-D-glucosamine => UDP-N-acetylmuramate. UDP-N-acetylmuramate + NAD+ <=> UDP-N-acetyl-3-(1-carboxyvinyl)-D-glucosamine + NADH + H+ (R03191, EC 1.3.1.98). Catalysed by UDP-N-acetylmuramate dehydrogenase: murB (LBFF_0417). Alternatively: UDP-N-acetylmuramate + NADP+ <=> UDP-N-acetyl-3-(1-carboxyvinyl)-D-glucosamine + NADPH + H+ (R03192, EC 1.3.1.98). Catalysed by UDP-N-acetylmuramate dehydrogenase: murB.

[Reaction sequence 2]
Step 1: alpha-D-Glucose => alpha-D-Glucose 6-phosphate. ATP + alpha-D-Glucose <=> ADP + alpha-D-Glucose 6-phosphate (R01786, EC 2.7.1.2). Catalysed by glucokinase: LBFF_1392.
Step 2: alpha-D-Glucose 6-phosphate <=> D-Glucose 1-phosphate. D-Glucose 1-phosphate <=> alpha-D-Glucose 6-phosphate (R00959, EC 5.4.2.2). Catalysed by phosphoglucomutase: LBFF_0374.
Step 3: D-Glucose 1-phosphate <=> UDP-glucose. UTP + D-Glucose 1-phosphate <=> Diphosphate + UDP-glucose (R00289, EC 2.7.7.9). Catalysed by UTP--glucose-1-phosphate uridylyltransferase: LBFF_0360.

[Reaction sequence 3]
Step 1: alpha-D-Galactose => alpha-D-Galactose 1-phosphate. ATP + alpha-D-Galactose <=> ADP + alpha-D-Galactose 1-phosphate (R01092, EC 2.7.1.6). Catalysed by galactokinase: LBFF_1980.
Step 2: alpha-D-Galactose 1-phosphate <=> UDP-alpha-D-galactose. UDP-glucose + alpha-D-Galactose 1-phosphate <=> D-Glucose 1-phosphate + UDP-alpha-D-galactose (R00955, EC 2.7.7.12). Catalysed by UDPglucose--hexose-1-phosphate uridylyltransferase: LBFF_1979.

[Reaction sequence 4]
Step 1: UDP-glucose <=> UDP-alpha-D-galactose (R00291, EC 5.1.3.2). Catalysed by UDP-glucose 4-epimerase: LBFF_0316, galE3 (LBFF_0088).
Step 2: UDP-alpha-D-galactose <=> UDP-alpha-D-galactofuranose (R00505, EC 5.4.99.9). Catalysed by UDP-galactopyranose mutase: LBFF_1545.

[Further reactions]
* D-Fructose 6-phosphate <=> D-Mannose 6-phosphate. D-Mannose 6-phosphate <=> D-Fructose 6-phosphate (R00772, EC 5.3.1.8). Catalysed by mannose-6-phosphate isomerase: LBFF_0431.
* alpha-D-Glucose 6-phosphate <=> beta-D-Fructose 6-phosphate (R02740, EC 5.3.1.9). Catalysed by glucose-6-phosphate isomerase: LBFF_1865.
* alpha-D-Glucose 6-phosphate <=> D-Fructose 6-phosphate (R13199, EC 5.3.1.9). Catalysed by glucose-6-phosphate isomerase: LBFF_1865.
* UDP-L-arabinose <=> UDP-L-arabinofuranose (R09009, EC 5.4.99.9). Catalysed by UDP-galactopyranose mutase: LBFF_1545.
* D-Mannose => D-Mannose 6-phosphate. Protein N(pi)-phospho-L-histidine + D-Mannose <=> Protein histidine + D-Mannose 6-phosphate (R02630, EC 2.7.1.191). Catalysed by mannose PTS system EIIAB component: LBFF_0435; mannose PTS system EIIC component: LBFF_0436; mannose PTS system EIID component: LBFF_0437.
* D-Fructose => D-Fructose 6-phosphate. ATP + D-Fructose <=> ADP + D-Fructose 6-phosphate (R00760, EC 2.7.1.4). Catalysed by fructokinase: LBFF_1864.

The pathway described above: Amino sugar and nucleotide sugar metabolism - Limosilactobacillus fermentum F-6
KEGG pathway lff00520
Class: Metabolism > Glycan biosynthesis and metabolism

[Modules complete in this genome]
* UDP-Glc biosynthesis, Glc => UDP-Glc (M00549)
* UDP-Gal biosynthesis, Gal => UDP-Gal (M00554)
* UDP-GlcNAc biosynthesis, prokaryotes, Fru-6P => UDP-GlcNAc (M00909)
* UDP-MurNAc biosynthesis, Fru-6P => UDP-MurNAc (M00995)
* UDP-Galf biosynthesis, UDP-Glc => UDP-Galf (M01004)
